Glycolysis in Vitreoscilla filiformis

Class: Carbohydrate degradation. Proteins placed by automatic annotation (unreviewed entries).

Sub-pathway: D-glyceraldehyde 3-phosphate and glycerone phosphate from D-glucose
Step 2 of 4: glucose-6-phosphate isomerase (EC 5.3.1.9). Genes: pgi (VITFI_CDS0270, A0A221KAP5)
  alpha-D-glucose 6-phosphate = beta-D-fructose 6-phosphate [RHEA:11816]
Step 3 of 4: 6-phosphofructokinase (EC 2.7.1.11). Genes: pfkA (VITFI_CDS2511, A0A221KGX9)
  beta-D-fructose 6-phosphate + ATP = beta-D-fructose 1,6-bisphosphate + ADP + H(+) [RHEA:16109]
Step 4 of 4: fructose-bisphosphate aldolase (EC 4.1.2.13). Genes: VITFI_CDS0601 (A0A221KC06), VITFI_CDS1285 (A0A221KE12)
  beta-D-fructose 1,6-bisphosphate = D-glyceraldehyde 3-phosphate + dihydroxyacetone phosphate [RHEA:14729]

Sub-pathway: D-glyceraldehyde 3-phosphate from glycerone phosphate
Step 1 of 1: triose-phosphate isomerase (EC 5.3.1.1). Genes: tpiA (VITFI_CDS1949, A0A221KFW1)
  D-glyceraldehyde 3-phosphate = dihydroxyacetone phosphate [RHEA:18585]

Sub-pathway: pyruvate from D-glyceraldehyde 3-phosphate
Step 2 of 5: phosphoglycerate kinase (EC 2.7.2.3). Genes: pgk (VITFI_CDS1282, A0A221KDZ0)
  (2R)-3-phosphoglycerate + ATP = (2R)-3-phospho-glyceroyl phosphate + ADP [RHEA:14801]
Step 3 of 5: phosphoglycerate mutase (2,3-diphosphoglycerate-dependent) (EC 5.4.2.11); phosphoglycerate mutase (2,3-diphosphoglycerate-independent) (EC 5.4.2.12). Genes: gpmA (VITFI_CDS0336, A0A221KAW7)
  (2R)-2-phosphoglycerate = (2R)-3-phosphoglycerate [RHEA:15901]
Step 4 of 5: phosphopyruvate hydratase (EC 4.2.1.11). Genes: eno (VITFI_CDS2348, A0A221KGI0)
  (2R)-2-phosphoglycerate = phosphoenolpyruvate + H2O [RHEA:10164]
Step 5 of 5: pyruvate kinase (EC 2.7.1.40). Genes: VITFI_CDS1284 (A0A221KDG0)
  pyruvate + ATP = phosphoenolpyruvate + ADP + H(+) [RHEA:18157]
